Nutrient uptake > sulfur assimilation > sulfate assimilation > (phospho)adenosine phosphosulfate reductase (APR)
Solanum lycopersicum, MapMan bin assignment (PLAZA 5.0)

Identifier: 25.2.1.3
Parent bin: Nutrient uptake > sulfur assimilation > sulfate assimilation

Genes assigned to this bin (3):
- LOC101252466 (5'-adenylylsulfate reductase 3, chloroplastic-like)
- LOC544267 (adenylyl-sulfate reductase)
- LOC101257319 (5'-adenylylsulfate reductase 3, chloroplastic)
